Organism: Terrimesophilobacter mesophilus. Proteins placed by automatic annotation (unreviewed entries).

Sub-pathway: NH(3) and pyruvate from L-alanine
Step 1 of 1: alanine dehydrogenase (EC 1.4.1.1). Genes: ald (E3N84_11845, A0A4R8VCZ8)
  L-alanine + NAD(+) + H2O = pyruvate + NH4(+) + NADH + H(+) [RHEA:18405]

Pathway: L-alanine degradation via dehydrogenase pathway (amino-acid degradation) in Terrimesophilobacter mesophilus.
